A KEGG organism pathway
Organism: Pseudomonas juntendi (Prokaryotes > Bacteria > other Gammaproteobacteria > Pseudomonas)
The steps and any description are KEGG's general ones. This genome's genes are matched to them by orthology.

Reactions
Homogentisate => 4-Maleylacetoacetate. Homogentisate + Oxygen <=> 4-Maleylacetoacetate (R02519, EC 1.13.11.5). Catalysed by homogentisate 1,2-dioxygenase: hmgA (L1P09_21145).
4-Maleylacetoacetate <=> 4-Fumarylacetoacetate (R03181, EC 5.2.1.2). Catalysed by maleylacetoacetate isomerase: maiA (L1P09_21135).
4-Fumarylacetoacetate => Fumarate + Acetoacetate. Acetoacetate + Fumarate <=> 4-Fumarylacetoacetate + H2O (R01364, EC 3.7.1.2). Catalysed by fumarylacetoacetase: fahA (L1P09_21140).
Acrylamide => Acrylic acid. Acrylic acid + Ammonia <=> Acrylamide + H2O (R05551, EC 3.5.1.4). Catalysed by amidase: L1P09_13515, L1P09_14140.
2-Phenylacetamide => Phenylacetic acid. 2-Phenylacetamide + H2O <=> Phenylacetic acid + Ammonia (R02540, EC 3.5.1.4). Catalysed by amidase: L1P09_13515, L1P09_14140.
Phenylacetonitrile => Phenylacetic acid. Phenylacetonitrile + 2 H2O <=> Phenylacetic acid + Ammonia (R07855, EC 3.5.5.1). Catalysed by nitrilase: L1P09_15210.

Name of this pathway: Styrene degradation - Pseudomonas juntendi
KEGG pathway pju00643
Class: Metabolism > Xenobiotics biodegradation and metabolism
